Upstream protein: Fhl1
Organism: Rattus norvegicus (translated from human by orthology)
Modification: phosphorylation
Evidence: text mining, prediction, high-throughput screens or automatic expansion of pathway diagrams; not curated as such by hand; the effect may be indirect

Proteins and sites reported downstream:
Cdk1: Tyr15 [REACH; PMID 28094252]